Araha.8490s0007 targets
Arabidopsis halleri, PlantRegMap

Method: promoter scan with the factor's binding motif, no further support

Genes with the motif in their promoter (117):
Araha.22442s0003, Araha.2214s0018, Araha.5618s0003, Araha.9394s0005, Araha.13516s0010, Araha.1084s0027, Araha.20568s0001, Araha.3093s0026, Araha.30759s0002, Araha.7759s0002, Araha.18158s0001, Araha.1854s0010, Araha.2474s0006, Araha.33249s0002, Araha.12666s0006, Araha.4954s0005, Araha.10656s0003, Araha.17793s0001, Araha.10157s0001, Araha.15938s0001, Araha.8819s0023, Araha.29475s0001, Araha.10976s0004, Araha.23213s0001, Araha.6675s0001,
Araha.1623s0012, Araha.48688s0001, Araha.11737s0011, Araha.0632s0026, Araha.30828s0002, Araha.0503s0006, Araha.43843s0001, Araha.0286s0002, Araha.12168s0003, Araha.8772s0003, Araha.55989s0001, Araha.10572s0011, Araha.4940s0007, Araha.7988s0002, Araha.6824s0003, Araha.2177s0017, Araha.72348s0001, Araha.16313s0005, Araha.59632s0001, Araha.13658s0002, Araha.10017s0016, Araha.6260s0001, Araha.7406s0024, Araha.41812s0007, Araha.4414s0016,
Araha.13311s0003, Araha.13516s0020, Araha.52471s0002, Araha.7612s0022, Araha.4309s0010, Araha.12575s0002, Araha.3867s0003, Araha.24854s0001, Araha.4414s0015, Araha.14813s0003, Araha.10586s0001, Araha.16937s0002, Araha.5749s0003, Araha.1615s0011, Araha.6424s0018, Araha.8092s0004, Araha.17470s0008, Araha.9302s0001, Araha.7612s0026, Araha.33992s0003, Araha.29758s0001, Araha.3284s0033, Araha.23599s0004, Araha.13660s0001, Araha.46557s0001,
Araha.9289s0001, Araha.38372s0006, Araha.7024s0005, Araha.18939s0002, Araha.2852s0002, Araha.6365s0015, Araha.7802s0023, Araha.12168s0004, Araha.9917s0002, Araha.44556s0001, Araha.15729s0001, Araha.11756s0362, Araha.1578s0006, Araha.30177s0013, Araha.43826s0003, Araha.0323s0008, Araha.29546s0001, Araha.11745s0003, Araha.23368s0029, Araha.7640s0010, Araha.3055s0007, Araha.8772s0004, Araha.46820s0001, Araha.0832s0002, Araha.5372s0004,
Araha.20361s0003, Araha.9776s0007, Araha.21767s0001, Araha.1670s0005, Araha.17080s0006, Araha.5052s0015, Araha.0018s0029, Araha.3284s0034, Araha.57288s0001, Araha.51165s0001, Araha.1589s0003, Araha.25106s0002, Araha.2722s0010, Araha.25567s0004, Araha.27810s0007, Araha.1610s0028, Araha.3284s0032
